Phosphatidylethanolamine biosynthesis in Amphritea balenae

Class: Phospholipid metabolism. Proteins placed by automatic annotation (unreviewed entries).

Sub-pathway: phosphatidylethanolamine from CDP-diacylglycerol
Step 2 of 2: phosphatidylserine decarboxylase (EC 4.1.1.65). Genes: psd (EHS89_09665, A0A3P1SS63)
  a 1,2-diacyl-sn-glycero-3-phospho-L-serine + H(+) = a 1,2-diacyl-sn-glycero-3-phosphoethanolamine + CO2 [RHEA:20828]
